# ENTPD7
Organism: Homo sapiens
Evidence: text mining, prediction, high-throughput screens or automatic expansion of pathway diagrams; not curated as such by hand
Identifier: Q9NQZ7
Protein name: Ectonucleoside triphosphate diphosphohydrolase 7

Text-mined or predicted regulation:
E2F4 (Transcription factor E2F4) regulates transcription of ENTPD7 [HTRIdb, PAZAR, DoRothEA confidence D; PMID 17531812]
Transcription factors without a cited paper, each regulates transcription of ENTPD7: CTCF, E2F1, ETS1, FOS, FOXA1, GATA2, GATA3, HNF4A, TAL1, TFAP2C [PAZAR, DoRothEA confidence D]; HBP1, RFX1 [ReMap, DoRothEA confidence D]